Organism: Fuerstiella marisgermanici. Proteins placed by automatic annotation (unreviewed entries).

Member: acyl phosphate:glycerol-3-phosphate acyltransferase (EC 2.3.1.275). Genes: plsY (Fuma_06560, A0A1P8WS60)
  an acyl phosphate + sn-glycerol 3-phosphate = a 1-acyl-sn-glycero-3-phosphate + phosphate [RHEA:34075]
Member: phosphate acyltransferase (EC 2.3.1.274). Genes: plsX (Fuma_01100, A0A1P8WBS9)
  a fatty acyl-[ACP] + phosphate = an acyl phosphate + holo-[ACP] [RHEA:42292]

Pathway: phospholipid metabolism (lipid metabolism) in Fuerstiella marisgermanici.
